A KEGG organism pathway
Organism: Anguilla anguilla (European eel) (Eukaryotes > Animals > Fishes > other Teleostei)
The steps and any description are KEGG's general ones. This genome's genes are matched to them by orthology.

[Reaction sequence 1]
1. UDP-N-acetyl-alpha-D-glucosamine => N-Acetyl-D-mannosamine. UDP-N-acetyl-alpha-D-glucosamine + H2O <=> N-Acetyl-D-mannosamine + UDP (R00414, EC 3.2.1.183). Catalysed by bifunctional UDP-N-acetylglucosamine 2-epimerase / N-acetylmannosamine kinase: gne (118227328), 118231256.
2. N-Acetyl-D-mannosamine => N-Acetyl-D-mannosamine 6-phosphate. ATP + N-Acetyl-D-mannosamine <=> ADP + N-Acetyl-D-mannosamine 6-phosphate (R02705, EC 2.7.1.60). Catalysed by bifunctional UDP-N-acetylglucosamine 2-epimerase / N-acetylmannosamine kinase: gne, 118231256.
3. N-Acetyl-D-mannosamine 6-phosphate <=> N-Acetylneuraminate 9-phosphate. N-Acetylneuraminate 9-phosphate + Orthophosphate <=> N-Acetyl-D-mannosamine 6-phosphate + Phosphoenolpyruvate + H2O (R04435, EC 2.5.1.56, 2.5.1.57). Catalysed by sialic acid synthase: nansa (118227907).
4. N-Acetylneuraminate 9-phosphate => N-Acetylneuraminate. N-Acetylneuraminate 9-phosphate + H2O <=> N-Acetylneuraminate + Orthophosphate (R01805, EC 3.1.3.29). Catalysed by N-acylneuraminate-9-phosphatase: nanp (118218396).
5. N-Acetylneuraminate <=> CMP-N-acetylneuraminate. CTP + N-Acetylneuraminate <=> Diphosphate + CMP-N-acetylneuraminate (R01117, EC 2.7.7.43). Catalysed by N-acylneuraminate/3-deoxy-D-glycero-D-galacto-nononate cytidylyltransferase: cmasa (118219286).
6. CMP-N-acetylneuraminate => CMP-N-glycoloylneuraminate. CMP-N-acetylneuraminate + 2 Ferrocytochrome b5 + Oxygen + 2 H+ <=> CMP-N-glycoloylneuraminate + 2 Ferricytochrome b5 + H2O (R01115, EC 1.14.18.2). Catalysed by CMP-N-acetylneuraminate monooxygenase: 118220432, 118221204, 118221926, 118221927.

[Further reactions]
* UDP-glucose => UDP-glucuronate. UDP-glucose + H2O + 2 NAD+ <=> UDP-glucuronate + 2 NADH + 2 H+ (R00286, EC 1.1.1.22). Catalysed by UDPglucose 6-dehydrogenase: 118222226, ugdh (118227795), 118235450.
* dTDP-glucose => dTDP-4-oxo-6-deoxy-D-glucose. dTDP-glucose <=> dTDP-4-oxo-6-deoxy-D-glucose + H2O (R06513, EC 4.2.1.46). Catalysed by dTDP-glucose 4,6-dehydratase: 118214509.
* D-Mannose 6-phosphate => 3-Deoxy-D-glycero-D-galacto-non-2-ulopyranosonate 9-phosphate. Phosphoenolpyruvate + D-Mannose 6-phosphate + H2O <=> 3-Deoxy-D-glycero-D-galacto-non-2-ulopyranosonate 9-phosphate + Orthophosphate (R11439, EC 2.5.1.132). Catalysed by sialic acid synthase: nansa.
* 3-Deoxy-D-glycero-D-galacto-non-2-ulopyranosonate => CMP-3-deoxy-D-glycero-D-galacto-non-2-ulopyranosonate. CTP + 3-Deoxy-D-glycero-D-galacto-non-2-ulopyranosonate <=> Diphosphate + CMP-3-deoxy-D-glycero-D-galacto-non-2-ulopyranosonate (R11441, EC 2.7.7.92). Catalysed by N-acylneuraminate/3-deoxy-D-glycero-D-galacto-nononate cytidylyltransferase: cmasa.
* D-Mannose 1-phosphate <=> GDP-mannose. GTP + D-Mannose 1-phosphate <=> Diphosphate + GDP-mannose (R00885, EC 2.7.7.13). Catalysed by mannose-1-phosphate guanylyltransferase: gmppb (118211436), gmppaa (118222433).
* Ferrocytochrome b5 + N-Acetylneuraminate => Ferricytochrome b5 + N-Glycoloyl-neuraminate. N-Acetylneuraminate + 2 Ferrocytochrome b5 + Oxygen + 2 H+ <=> N-Glycoloyl-neuraminate + 2 Ferricytochrome b5 + H2O (R01803, EC 1.14.18.2). Catalysed by CMP-N-acetylneuraminate monooxygenase: 118220432, 118221204, 118221926, 118221927.
* N-Glycoloyl-neuraminate <=> CMP-N-glycoloylneuraminate. CTP + N-Glycoloyl-neuraminate <=> Diphosphate + CMP-N-glycoloylneuraminate (R04215, EC 2.7.7.43). Catalysed by N-acylneuraminate/3-deoxy-D-glycero-D-galacto-nononate cytidylyltransferase: cmasa.
* Ferricytochrome b5 => Ferrocytochrome b5. NADH + 2 Ferricytochrome b5 <=> NAD+ + 2 Ferrocytochrome b5 + H+ (R00100, EC 1.6.2.2). Catalysed by cytochrome-b5 reductase: 118208674, 118211837, 118219124, 118230129, 118237500.
* N-Acetylneuraminate => N-Acetyl-D-mannosamine. N-Acetylneuraminate <=> N-Acetyl-D-mannosamine + Pyruvate (R01811, EC 4.1.3.3). Catalysed by N-acetylneuraminate lyase: npl (118224673).
* D-Glucose 1-phosphate <=> UDP-glucose. UTP + D-Glucose 1-phosphate <=> Diphosphate + UDP-glucose (R00289, EC 2.7.7.9). Catalysed by UTP--glucose-1-phosphate uridylyltransferase: ugp2b (118217891), 118220594.
* N-Acetyl-alpha-D-glucosamine 1-phosphate => UDP-N-acetyl-alpha-D-glucosamine. UTP + N-Acetyl-alpha-D-glucosamine 1-phosphate <=> Diphosphate + UDP-N-acetyl-alpha-D-glucosamine (R00416, EC 2.7.7.23). Catalysed by UDP-N-acetylglucosamine/UDP-N-acetylgalactosamine diphosphorylase: uap1l1 (118212778), uap1 (118224702), 118230404.

Name of this pathway: O-Antigen nucleotide sugar biosynthesis - Anguilla anguilla (European eel)
KEGG pathway aang00541
Class: Metabolism > Glycan biosynthesis and metabolism

[Modules complete in this genome]
* CMP-Neu5Ac/Neu5Gc biosynthesis, animals, UDP-GlcNAc => CMP-Neu5Ac => CMP-Neu5Gc (M00955)
